MapMan bin: Protein translocation > nucleus > nucleocytoplasmic transport
Species: Manihot esculenta
Database: MapMan bin assignment (MapMan store resource 540)
Identifier: 23.5.2
Parent bin: Protein translocation > nucleus
Child terms with annotated genes: Protein translocation > nucleus > nucleocytoplasmic transport > nuclear transport receptor activities (26); Protein translocation > nucleus > nucleocytoplasmic transport > cargo adaptor activities (10); Protein translocation > nucleus > nucleocytoplasmic transport > RAN GTPase cycle (14)

Protein translocation > nucleus > nucleocytoplasmic transport > nuclear transport receptor activities (26):
- LOC110614301 (importin subunit beta-1)
- LOC110617455 (importin-9)
- LOC110622707 (importin-5)
- LOC110615717 (transportin-1)
- LOC110613346 (transportin MOS14)
- LOC110622041 (importin subunit beta-1)
- LOC110622602 (importin-11)
- LOC110601741 (importin-5)
- LOC110627649 (importin-5)
- LOC110626322 (transportin-1)
- LOC110627315 (importin-5-like)
- LOC110626572 (exportin-7)
- LOC110610979 (importin-4)
- LOC110601358 (importin beta-like SAD2)
- LOC110623806 (protein EXPORTIN 1A)
- LOC110614491 (exportin-2)
- LOC110625744 (importin subunit beta-1)
- LOC110625764 (importin subunit beta-1)
- LOC110617434 (transportin MOS14)
- LOC110621778 (protein EXPORTIN 1A)
- LOC110620999 (importin subunit beta-1)
- LOC110622147 (protein HASTY 1)
- LOC110615954 (exportin-2)
- LOC110626738 (exportin-T)
- LOC110623680 (exportin-4)
- LOC110612706 (exportin-7)

Protein translocation > nucleus > nucleocytoplasmic transport > cargo adaptor activities (10):
- LOC110611817 (importin subunit alpha-2)
- LOC110615748 (importin subunit alpha)
- LOC110620862 (importin subunit alpha-2)
- LOC110621257 (importin subunit alpha-9)
- LOC110621499 (importin subunit alpha-4)
- LOC110622975 (importin subunit alpha-2)
- LOC110623057 (importin subunit alpha-4)
- LOC110628327 (importin subunit alpha)
- LOC110628779 (importin subunit alpha)
- LOC110629064 (importin subunit alpha)

Protein translocation > nucleus > nucleocytoplasmic transport > RAN GTPase cycle (14):
- LOC110628681 (nuclear transport factor 2B)
- LOC110600241 (GTP-binding nuclear protein Ran-3)
- LOC122722127 (GTP-binding nuclear protein Ran-3)
- LOC110610650 (RAN GTPase-activating protein 2)
- LOC110621229 (ran-binding protein 1 homolog b)
- LOC110615684 (RAN GTPase-activating protein 1)
- LOC110623467 (ran-binding protein 1 homolog b)
- LOC110603438 (nuclear transport factor 2B)
- LOC110618082 (GTP-binding nuclear protein Ran-3)
- LOC110629970 (nuclear transport factor 2B)
- LOC110603316 (GTP-binding nuclear protein Ran-3)
- LOC110606981 (ran-binding protein 1 homolog a)
- LOC110611756 (RAN GTPase-activating protein 1)
- LOC110602213 (RAN GTPase-activating protein 2)
